Pathway: Sulfur relay system - Faecalibacter bovis
KEGG pathway fbo04122
Organism: Faecalibacter bovis (Prokaryotes > Bacteria > Bacteroidota > Faecalibacter)
The steps and any description are KEGG's general ones. This genome's genes are matched to them by orthology.
Class: Genetic Information Processing > Folding, sorting and degradation

## Interactions and regulation (reference wiring, genes placed by orthology)
  Key: -> activation, -| inhibition, => induced expression, =| repressed expression, --- binding, -+- dissociation, ..> indirect effect, -/- lost interaction, ... state change.
  J9309_10435 [iscS] -> J9309_11820 [TST]

## Genes
  J9309_10435: cysteine desulfurase [K04487; EC 2.8.1.7]
  J9309_11820: sulfurtransferase [K01011; EC 2.8.1.1, 2.8.1.2]
  mnmA (J9309_08050): tRNA 2-thiouridine(34) synthase MnmA [K00566; EC 2.8.1.13]
